# Homologous recombination - Micromonospora maris
KEGG pathway vma03440
Organism: Micromonospora maris (Prokaryotes > Bacteria > Actinomycetota > Micromonospora)
Genes are placed on KEGG's reference pathway by orthology. The organism may not use every step.
Class: Genetic Information Processing > Replication and repair

Genes
- VAB18032_28916: single-strand binding protein [K03111]
- VAB18032_04310: single-strand binding protein [K03111]
- recF (VAB18032_04485): recombination protein F [K03629]
- VAB18032_28306: DNA repair protein reco [K03584]
- VAB18032_03230: recombination protein RecR [K06187]
- VAB18032_12245: recA protein [K03553]
- VAB18032_26230: DNA polymerase i [K02335; EC 2.7.7.7]
- ruvA (VAB18032_14710): Holliday junction DNA helicase RuvA [K03550]
- ruvB (VAB18032_14715): Holliday junction DNA helicase RuvB [K03551; EC 5.6.2.4]
- VAB18032_14705: crossover junction endodeoxyribonuclease ruvc [K01159; EC 3.1.21.10]
- VAB18032_11435: ATP-dependent DNA helicase RecG [K03655; EC 5.6.2.4]
- dnaE (VAB18032_14660): DNA polymerase III subunit alpha [K02337; EC 2.7.7.7]
- VAB18032_04475: DNA polymerase III subunit beta [K02338; EC 2.7.7.7]
- VAB18032_27886: DNA polymerase III subunit beta [K02338; EC 2.7.7.7]
- VAB18032_03240: DNA polymerase III, subunits gamma and tau [K02343; EC 2.7.7.7]
- VAB18032_28431: DNA polymerase III, delta subunit [K02340; EC 2.7.7.7]
- VAB18032_06395: DNA polymerase III, delta prime subunit [K02341; EC 2.7.7.7]
- VAB18032_27181: hypothetical protein [K02342; EC 2.7.7.7]
- VAB18032_15045: hypothetical protein [K04066; EC 5.6.2.4]
